MapMan bin: DNA damage response > mismatch repair (MMR)
Species: Arabidopsis thaliana
Database: MapMan bin assignment (PLAZA 5.0)
Identifier: 14.7
Parent bin: DNA damage response
Child terms with annotated genes: DNA damage response > mismatch repair (MMR) > MSH2-x mismatch repair heterodimer components (4); DNA damage response > mismatch repair (MMR) > MLH1-PMS1 heterodimer (2)

DNA damage response > mismatch repair (MMR) > MSH2-x mismatch repair heterodimer components (4):
MSH2, MSH6, MSH7, MSH3

DNA damage response > mismatch repair (MMR) > MLH1-PMS1 heterodimer (2):
MLH1 PMS1
